Lactose synthase

Organism: Drosophila melanogaster

Subunits
Lysozyme X (LysX, UniProt Q9W0K1), EC 3.2.1.17. Unlikely to play an active role in the humoral immune defense. May have a function in the digestion of bacteria in the food. May be involved in the clearance of bacteria from the larval gut before metamorphosis.
Beta4GalNAcTA (beta4GalNAcTA, UniProt Q7KN92), 2 copies, EC 2.4.1.-; 2.4.1.244

Reactions catalysed
D-Glucose + Uridine diphosphategalactose => Uridine 5'-diphosphate + α-Lactose